Organism: Solanum tuberosum
Source: MapMan bin assignment (PLAZA 5.0)

Family (6):
LOC102583073, LOC102589621, LOC102602690, PGSC0003DMG400034953, PGSC0003DMG401021988, PGSC0003DMG402021988

Family (21):
LOC102579272, LOC102581293, LOC102584792, LOC102588636, LOC102589472, LOC102590003, LOC102593952, LOC102594946, LOC102595577, LOC102596317, LOC102602820, LOC102602830, LOC102603470, LOC102603813, LOC102603908, PGSC0003DMG400004749, PGSC0003DMG400005832, PGSC0003DMG400014998, PGSC0003DMG400023958, PGSC0003DMG400027255, PGSC0003DMG400035252

MapMan bin: Solute transport > carrier-mediated transport > CPA superfamily
Identifier: 24.2.8
Parent bin: Solute transport > carrier-mediated transport
Child terms with annotated genes: Solute transport > carrier-mediated transport > CPA superfamily > CPA-1 family (6); Solute transport > carrier-mediated transport > CPA superfamily > CPA-2 family (21)
